Organism: Brassica napus
Source: MapMan bin assignment (PLAZA 5.0)

Genes assigned to this bin (1):
- BNapus_Darmor_BZH_scaffold_234p00290

MapMan bin: Cellular respiration > oxidative phosphorylation > NADH dehydrogenase complex > module P (proton translocation) > component ND6/NQO10
Identifier: 2.4.1.3.7
Parent bin: Cellular respiration > oxidative phosphorylation > NADH dehydrogenase complex > module P (proton translocation)
